Target: Ndufaf7
Organism: Mus musculus (translated from human by orthology)
Evidence: text mining, prediction, high-throughput screens or automatic expansion of pathway diagrams; not curated as such by hand
Identifier: Q9CWG8
Protein name: Protein arginine methyltransferase NDUFAF7, mitochondrial

Text-mined or predicted regulation:
1. Transcription factors without a cited paper, each regulates transcription of Ndufaf7: Satb1 [ReMap, DoRothEA confidence D]; Stat1 [PAZAR, DoRothEA confidence D]